# Mycolic acid biosynthesis - Streptomonospora nanhaiensis
KEGG pathway snah00074
Organism: Streptomonospora nanhaiensis (Prokaryotes > Bacteria > Actinomycetota > Streptomonospora)
The steps and any description are KEGG's general ones. This genome's genes are matched to them by orthology.
Class: Metabolism > Lipid metabolism

[Reactions]
  Acetyl-CoA => Malonyl-CoA. ATP + Acetyl-CoA + HCO3- <=> ADP + Orthophosphate + Malonyl-CoA (R00742, EC 6.4.1.2). Catalysed by acetyl-CoA/propionyl-CoA/long-chain acyl-CoA carboxylase, biotin carboxylase, biotin carboxyl carrier protein: OUQ99_04460.
  Malonyl-CoA + Acyl-carrier protein => Malonyl-[acyl-carrier protein]. Malonyl-CoA + Acyl-carrier protein <=> CoA + Malonyl-[acyl-carrier protein] (R01626, EC 2.3.1.39). Catalysed by [acyl-carrier-protein] S-malonyltransferase: OUQ99_02930, OUQ99_09485.
  Long-chain trans-2-enoyl-[acyl-carrier protein] => Long-chain acyl-[acyl-carrier protein]. Long-chain acyl-[acyl-carrier protein] + NAD+ <=> Long-chain trans-2-enoyl-[acyl-carrier protein] + NADH + H+ (R13261, EC 1.3.1.118). Catalysed by meromycolic acid enoyl-[acyl-carrier protein] reductase: fabI (OUQ99_06680), fabI (OUQ99_10455).
  Very-long-chain trans-2-enoyl-[acyl-carrier protein] => Very-long-chain acyl-[acyl-carrier protein]. Very-long-chain acyl-[acyl-carrier protein] + NAD+ <=> Very-long-chain trans-2-enoyl-[acyl-carrier protein] + NADH + H+ (R13265, EC 1.3.1.118). Catalysed by meromycolic acid enoyl-[acyl-carrier protein] reductase: fabI.
  Ultra-long-chain mono-unsaturated trans-2-enoyl-[acyl-carrier protein] => Ultra-long-chain mono-unsaturated acyl-[acyl-carrier protein]. Ultra-long-chain mono-unsaturated acyl-[acyl-carrier protein] + NAD+ <=> Ultra-long-chain mono-unsaturated trans-2-enoyl-[acyl-carrier protein] + NADH + H+ (R13269, EC 1.3.1.118). Catalysed by meromycolic acid enoyl-[acyl-carrier protein] reductase: fabI.
  Ultra-long-chain di-unsaturated trans-2-enoyl-[acyl-carrier protein] => Ultra-long-chain di-unsaturated acyl-[acyl-carrier protein]. Ultra-long-chain di-unsaturated acyl-[acyl-carrier protein] + NAD+ <=> Ultra-long-chain di-unsaturated trans-2-enoyl-[acyl-carrier protein] + NADH + H+ (R13273, EC 1.3.1.118). Catalysed by meromycolic acid enoyl-[acyl-carrier protein] reductase: fabI.
  Very-long-chain acyl-CoA => Very-long-chain alpha-carboxyacyl-CoA. ATP + Very-long-chain acyl-CoA + HCO3- <=> ADP + Orthophosphate + Very-long-chain alpha-carboxyacyl-CoA (R13256, EC 6.4.1.-). Catalysed by acetyl-CoA/propionyl-CoA/long-chain acyl-CoA carboxylase, biotin carboxylase, biotin carboxyl carrier protein: OUQ99_04460; propionyl-CoA/long-chain acyl-CoA carboxylase carboxyl transferase subunit: OUQ99_04470; acyl-CoA carboxylase epsilon subunit: OUQ99_04465.

[Other genes on the map]
  OUQ99_09475: acyl carrier protein [K02078]
